# Protein translocation > peroxisome > importomer translocation system > receptor polyubiquitination system > component Pex10

Organism: Arabidopsis thaliana
Source: MapMan bin assignment (PLAZA 5.0)

Genes assigned to this bin (1):
- PEX10 (peroxin 10)

Identifier: 23.4.1.4.2
Parent bin: Protein translocation > peroxisome > importomer translocation system > receptor polyubiquitination system
